One subsystem of EMBL GEMs Saccharopolyspora erythraea NRRL 2338, a genome-scale metabolic model of Saccharopolyspora erythraea NRRL 2338: 7 reactions and 8 genes.
The model file names no subsystems; reactions are grouped by the subsystem or pathway that their identifiers have in BiGG, VMH, KEGG or MetaCyc, so a group may be only a fragment of its pathway.

- Mycothiol (reduced) + Bimane → 2 H+ + Bimane conjugated mycothiol (mtb) in the cytosol. BMNMSHS, no gene assigned.
- ATP + L-Cysteine + 1D-myo-inositol 2-deoxy-D-glucopyranoside → AMP + 2 H+ + Diphosphate + Cys-1D-myo-inositol 2-deoxy-D-glucopyranoside in the cytosol. Cys-1D-myo-inositol 2-deoxy-D-glucopyranoside synthase, encoded by mshC.
- Formyl-CoA + H2O → CoA + Formate + H+ in the cytosol. Formyl coa hydrolase (EC 3.1.2.10), encoded by tesB.
- NADP+ + 2 Mycothiol (reduced) ⇌ H+ + NADPH + Mycothiol (oxidized - dimer) in the cytosol. MYCTR, encoded by SACE_RS28665.
- Oxidized glutathione + 2 Mycothiol (reduced) ⇌ 2 Reduced glutathione + Mycothiol (oxidized - dimer) in the cytosol. MYCTR2, encoded by SACE_RS28665.
- Hydrogen peroxide + Methanol → Formaldehyde + 2 H2O in the cytosol. Peroxidase (multiple substrates) (EC 1.11.1.7), encoded by katG.
- Formaldehyde + H2O + NAD+ → Formate + 2 H+ + NADH in the cytosol. Aldehyde dehydrogenase  formaldehyde  NAD (EC 1.2.1.46), encoded by SACE_RS31580 or SACE_RS21760 or SACE_RS09030 or WP_085982025.1.

Genes: SACE_RS31580, SACE_RS21760, SACE_RS09030, WP_085982025.1, mshC, tesB, SACE_RS28665, katG

Subsystem: Redox Metabolism